# Protein biosynthesis > ribosome biogenesis > small ribosomal subunit (SSU) > SSU processome > pre-40S ribosomal subunit nuclear assembly > assembly factor (Sof1)

Organism: Punica granatum
Source: MapMan bin assignment (PLAZA 5.0)

Genes assigned to this bin (1):
- PGR142G4043

Identifier: 17.1.3.2.1.7
Parent bin: Protein biosynthesis > ribosome biogenesis > small ribosomal subunit (SSU) > SSU processome > pre-40S ribosomal subunit nuclear assembly
